# Snupn
Organism: Rattus norvegicus (translated from human by orthology)
Evidence: text mining, prediction, high-throughput screens or automatic expansion of pathway diagrams; not curated as such by hand
Identifier: Q68FP5
Protein name: Snurportin-1

Text-mined or predicted regulation:
1. Transcription factors without a cited paper, each regulates transcription of Snupn: A0A8I5ZMQ8 [ARACNe-GTEx, PAZAR, DoRothEA confidence D]; Adnp, Sp4 [ReMap, DoRothEA confidence D]; Egr1, Ets1, Fos, Foxp1, Gata3 [PAZAR, DoRothEA confidence D]; Gtf2b [ENCODE-proximal]
2. Phosphorylation at Ser75 by Prkaa2 [PhosphoNetworks]